Organism: Setaria viridis
Source: MapMan bin assignment (PLAZA 5.0)

Genes assigned to this bin (2):
- LOC117838396 (folylpolyglutamate synthase)
- LOC117840612 (folylpolyglutamate synthase)

MapMan bin: Coenzyme metabolism > tetrahydrofolate metabolism > folyl-polyglutamate synthetase
Identifier: 7.5.6
Parent bin: Coenzyme metabolism > tetrahydrofolate metabolism
